Pentose and glucuronate interconversion in Isosphaera pallida ATCC 43644

Class: Carbohydrate metabolism. Proteins placed by automatic annotation (unreviewed entries).

Other members. Genes: Isop_0287 (E8QX51)
